Pathway: Pantothenate and CoA biosynthesis - Peptostreptococcus anaerobius
KEGG pathway panb00770
Organism: Peptostreptococcus anaerobius (Prokaryotes > Bacteria > Clostridia > Peptostreptococcus)
Genes are placed on KEGG's reference pathway by orthology. The organism may not use every step.
Only part of this genome's gene assignments is listed here.
Class: Metabolism > Metabolism of cofactors and vitamins

[Pantothenate biosynthesis, 2-oxoisovalerate/spermine => pantothenate (module M00913, partly present)]
Step 1: 3-Methyl-2-oxobutanoic acid => 2-Dehydropantoate. 5,10-Methylenetetrahydrofolate + 3-Methyl-2-oxobutanoic acid + H2O <=> Tetrahydrofolate + 2-Dehydropantoate (R01226, EC 2.1.2.11). Catalysed by 3-methyl-2-oxobutanoate hydroxymethyltransferase: panB (M1L67_08785).
Step 2: 2-Dehydropantoate <=> (R)-Pantoate. Reaction R02472.
Step 3: New starting compound: Spermine => 3-Aminopropanal. Reaction R09076.
Step 4: 3-Aminopropanal => beta-Alanine. 3-Aminopropanal + NAD+ + H2O <=> beta-Alanine + NADH + H+ (R00904, EC 1.2.1.3). Catalysed by aldehyde dehydrogenase (NAD+): M1L67_06895.
Step 5: (R)-Pantoate + beta-Alanine => Pantothenate. ATP + (R)-Pantoate + beta-Alanine <=> AMP + Diphosphate + Pantothenate (R02473, EC 6.3.2.1). Catalysed by pantoate--beta-alanine ligase: panC (M1L67_08780).

[Further reactions]
* Pantetheine 4'-phosphate <=> Dephospho-CoA. ATP + Pantetheine 4'-phosphate <=> Diphosphate + Dephospho-CoA (R03035, EC 2.7.7.3). Catalysed by pantetheine-phosphate adenylyltransferase: coaD (M1L67_03070).
* CoA + Apo-[acyl-carrier protein] => Acyl-carrier protein + Adenosine 3',5'-bisphosphate. CoA + Apo-[acyl-carrier protein] <=> Adenosine 3',5'-bisphosphate + Acyl-carrier protein (R01625, EC 2.7.8.7). Catalysed by holo-[acyl-carrier protein] synthase: acpS (M1L67_08385).
* 5,6-Dihydrouracil <=> Uracil. 5,6-Dihydrouracil + NAD+ <=> Uracil + NADH + H+ (R00977, EC 1.3.1.1). Catalysed by dihydropyrimidine dehydrogenase (NAD+) subunit PreA: preA (M1L67_01155).

[Modules complete in this genome]
* Coenzyme A biosynthesis, pantothenate => CoA (M00120)
